Siroheme biosynthesis in Sphingomonas yantingensis

Class: Porphyrin-containing compound metabolism. Proteins placed by automatic annotation (unreviewed entries).

Other members. Genes: FHR19_002155 (A0A7W9AQQ0), FHR19_003428 (A0A7W9EJA9)
